UDP-alpha-D-xylose biosynthesis in Sporomusa ovata

Class: Nucleotide-sugar biosynthesis. Proteins placed by automatic annotation (unreviewed entries).

Other members. Genes: SpAn4DRAFT_4178 (A0A0U1L520)
